L-isoleucine biosynthesis in Mycolicibacterium pulveris

Class: Amino-acid biosynthesis. Proteins placed by automatic annotation (unreviewed entries).

Sub-pathway: 2-oxobutanoate from L-threonine
Step 1 of 1: threonine ammonia-lyase (EC 4.3.1.19). Genes: ilvA (MPUL_50450, A0A7I7URA1)
  L-threonine = 2-oxobutanoate + NH4(+) [RHEA:22108]

Sub-pathway: L-isoleucine from 2-oxobutanoate
Step 1 of 4: acetolactate synthase (EC 2.2.1.6). Genes: ilvH (MPUL_04420, A0A7I7UCW0), ilvB (MPUL_04430, A0A7I7UDH3), MPUL_11130 (A0A7I7UF82), MPUL_31560 (A0A7I7UKJ1), ilvG (MPUL_47810, A0A7I7URZ3)
  2 pyruvate + H(+) = (2S)-2-acetolactate + CO2 [RHEA:25249]
Step 2 of 4: ketol-acid reductoisomerase (NADP(+)) (EC 1.1.1.86); ketol-acid reductoisomerase [NAD(P)(+)] (EC 1.1.1.383). Genes: ilvC (MPUL_04410, A0A7I7UEC7)
  (2R)-2,3-dihydroxy-3-methylbutanoate + NADP(+) = (2S)-2-acetolactate + NADPH + H(+) [RHEA:22068]
  (2R,3R)-2,3-dihydroxy-3-methylpentanoate + NADP(+) = (S)-2-ethyl-2-hydroxy-3-oxobutanoate + NADPH + H(+) [RHEA:13493]
Step 3 of 4: dihydroxy-acid dehydratase (EC 4.2.1.9). Genes: ilvD (MPUL_21070, A0A7I7UJV6)
  (2R)-2,3-dihydroxy-3-methylbutanoate = 3-methyl-2-oxobutanoate + H2O [RHEA:24809]
  (2R,3R)-2,3-dihydroxy-3-methylpentanoate = (S)-3-methyl-2-oxopentanoate + H2O [RHEA:27694]
Step 4 of 4: branched-chain-amino-acid transaminase (EC 2.6.1.42). Genes: ilvE (MPUL_43770, A0A7I7URP2)
  L-isoleucine + 2-oxoglutarate = (S)-3-methyl-2-oxopentanoate + L-glutamate [RHEA:24801]
  L-leucine + 2-oxoglutarate = 4-methyl-2-oxopentanoate + L-glutamate [RHEA:18321]
  L-valine + 2-oxoglutarate = 3-methyl-2-oxobutanoate + L-glutamate [RHEA:24813]
